DNA replication in Caulifigura coniformis

Class: Genetic information processing. Proteins placed by automatic annotation (unreviewed entries).

Member: ribonucleoside-diphosphate reductase (EC 1.17.4.1). Genes: nrdA (Pan44_49650, A0A517SL98), nrdB (Pan44_49630, A0A517SLA7)
  a 2'-deoxyribonucleoside 5'-diphosphate + [thioredoxin]-disulfide + H2O = a ribonucleoside 5'-diphosphate + [thioredoxin]-dithiol [RHEA:23252]
